28045.6 (emmamglass/ProbioticsAndWomensHealth): D-Alanine metabolism
Organism: Mycobacterium celatum
3 reactions and 5 genes.
The model file names no subsystems; reactions are grouped by the subsystem or pathway that their identifiers have in BiGG, VMH, KEGG or MetaCyc, so a group may be only a fragment of its pathway.
The model names genes by KEGG entries, such as cbq:AL705_02610. These are probably homologs, not this organism's own genes.

1. ALAR, EC 5.1.1.1
   L-Alanine <-> D-Alanine  (cytosol)
   Genes: cbq:AL705_02610 or mxe:MYXE_38700 or rrs:RoseRS_2559

2. ALAALAr, EC 6.3.2.4
   2 D-Alanine + ATP -> ADP + Phosphate + H+ + Ala-Ala  (cytosol)
   Genes: mkn:MKAN_23655

3. D-Alanine:poly(ribitol phosphate) ligase (AMP-forming), EC 6.1.1.13
   (Ribitol phosphate)n + ATP + D-Alanine <-> O-D-Alanyl-poly(ribitol phosphate) + PPi + AMP + H+  (cytosol)
   Genes: mxe:MYXE_01120